Organism: Ephemerocybe angulata. Proteins placed by automatic annotation (unreviewed entries).

Sub-pathway: nicotinate D-ribonucleotide from nicotinate
Step 1 of 1: nicotinate phosphoribosyltransferase (EC 6.3.4.21). Genes: D9611_001731 (A0A8H5CJL8), DFP72DRAFT_934343 (A0A8H6HA34), DFP72DRAFT_1168390 (A0A8H6I1B8)
  5-phospho-alpha-D-ribose 1-diphosphate + nicotinate + ATP + H2O = nicotinate beta-D-ribonucleotide + ADP + phosphate + diphosphate [RHEA:36163]

Sub-pathway: quinolinate from L-kynurenine
Step 1 of 3: kynurenine 3-monooxygenase (EC 1.14.13.9). Genes: BNA4 (D9611_004614, A0A8H5B4G8), BNA4 (DFP72DRAFT_332811, A0A8H6IGM9)
  L-kynurenine + NADPH + O2 + H(+) = 3-hydroxy-L-kynurenine + NADP(+) + H2O [RHEA:20545]
Step 2 of 3: kynureninase (EC 3.7.1.3). Genes: BNA5 (D9611_004613, A0A8H5B4M6), BNA5 (DFP72DRAFT_332801, A0A8H6IJ24)
  3-hydroxy-L-kynurenine + H2O = 3-hydroxyanthranilate + L-alanine + H(+) [RHEA:25143]
  L-kynurenine + H2O = anthranilate + L-alanine + H(+) [RHEA:16813]
Step 3 of 3: 3-hydroxyanthranilate 3,4-dioxygenase (EC 1.13.11.6). Genes: BNA1 (D9611_011495, A0A8H5CFL7), BNA1 (DFP72DRAFT_814971, A0A8H6HT86)
  3-hydroxyanthranilate + O2 = (2Z,4Z)-2-amino-3-carboxymuconate 6-semialdehyde [RHEA:17953]

Sub-pathway: nicotinate D-ribonucleotide from quinolinate
Step 1 of 1: nicotinate-nucleotide diphosphorylase (carboxylating) (EC 2.4.2.19). Genes: D9611_002565 (A0A8H5C1T0), DFP72DRAFT_987509 (A0A8H6IBP8)
  nicotinate beta-D-ribonucleotide + CO2 + diphosphate = quinolinate + 5-phospho-alpha-D-ribose 1-diphosphate + 2 H(+) [RHEA:12733]

Sub-pathway: deamido-NAD(+) from nicotinate D-ribonucleotide
Step 1 of 1: nicotinate-nucleotide adenylyltransferase (EC 2.7.7.18); nicotinamide-nucleotide adenylyltransferase (EC 2.7.7.1). Genes: DFP72DRAFT_874478 (A0A8H6MFA8)
  nicotinate beta-D-ribonucleotide + ATP + H(+) = deamido-NAD(+) + diphosphate [RHEA:22860]
  beta-nicotinamide D-ribonucleotide + ATP + H(+) = diphosphate + NAD(+) [RHEA:21360]

Sub-pathway: NAD(+) from deamido-NAD(+) (L-Gln route)
Step 1 of 1: NAD(+) synthase (glutamine-hydrolyzing) (EC 6.3.5.1). Genes: D9611_006403 (A0A8H5FGM2), DFP72DRAFT_625720 (A0A8H6I9W3)
  deamido-NAD(+) + L-glutamine + ATP + H2O = L-glutamate + AMP + diphosphate + NAD(+) + H(+) [RHEA:24384]

Pathway: NAD(+) biosynthesis (cofactor biosynthesis) in Ephemerocybe angulata.
